Organism: Methylacidiphilum caldifontis. Proteins placed by automatic annotation (unreviewed entries).

Other members. Genes: A7Q10_08175 (A0A4Y8PC79)

Pathway: trehalose biosynthesis (glycan biosynthesis) in Methylacidiphilum caldifontis.
